Glycolysis / Gluconeogenesis in Pyrenophora teres f. teres (strain 0-1)
Subsystem of Path2Models BMID000000141930, a genome-scale metabolic model of Pyrenophora teres f. teres (strain 0-1). It holds 41 reactions and 43 genes.
The model assigns no subsystems; reactions are grouped by the KEGG pathway of their KEGG reaction, so a group may be only a fragment of its pathway. Arrows are two-way because the pipeline did not curate directions.

- D-fructofuranose 1,6-bisphosphate(4-) <-> D-glyceraldehyde 3-phosphate + glycerone phosphate in the intracellular. D-fructose-1,6-bisphosphate D-glyceraldehyde-3-phosphate-lyase (glycerone-phosphate-forming) (EC 4.1.2.13), encoded by PTT_07562 or PTT_12279. KEGG R01068, R01070.
- H(+) + NADH(2-) + 3-phosphonato-D-glyceroyl phosphate(4-) <-> D-glyceraldehyde 3-phosphate + NAD(+) + phosphate in the intracellular. D-glyceraldehyde-3-phosphate:NAD+ oxidoreductase (phosphorylating) (EC 1.2.1.12, 1.2.1.13, 1.2.1.59), encoded by PTT_13890. KEGG R01061.
- glycerone phosphate <-> D-glyceraldehyde 3-phosphate in the intracellular. D-glyceraldehyde-3-phosphate aldose-ketose-isomerase (EC 5.3.1.1), encoded by PTT_09480 or PTT_15400. KEGG R01015.
- H(+) + 3-phosphonato-D-glyceroyl phosphate(4-) + NADPH <-> NADP(+) + D-glyceraldehyde 3-phosphate + phosphate in the intracellular. D-glyceraldehyde-3-phosphate:NADP+ oxidoreductase (phosphorylating) (EC 1.2.1.13, 1.2.1.59), encoded by PTT_13890. KEGG R01063.
- H2O + NADP(+) + acetaldehyde <-> 2 H(+) + acetate + NADPH in the intracellular. Acetaldehyde:NADP+ oxidoreductase (EC 1.2.1.3, 1.2.1.4, 1.2.1.5), encoded by PTT_20217. KEGG R00711.
- H2O + acetaldehyde + NAD(+) <-> 2 H(+) + NADH(2-) + acetate in the intracellular. Acetaldehyde:NAD+ oxidoreductase (EC 1.17.1.4, 1.2.1.18, 1.2.1.19, 1.2.1.21, 1.2.1.22, 1.2.1.24, 1.2.1.28, 1.2.1.3, 1.2.1.31, 1.2.1.32, 1.2.1.36, 1.2.1.39, 1.2.1.41, 1.2.1.46, 1.2.1.47, 1.2.1.48, 1.2.1.5, 1.2.1.69, 1.2.1.8, 1.5.1.12), encoded by PTT_20217. KEGG R00710.
- diphosphate(3-) + AMP + acetyl-CoA(4-) <-> CoA + acetate + ATP in the intracellular. Acetate:CoA ligase (AMP-forming) (EC 6.2.1.1), encoded by PTT_15236. KEGG R00235.
- CoA + acetate + ATP <-> acetyl-CoA(4-) + ADP + phosphate in the intracellular. Acetate:CoA ligase (ADP-forming) (EC 6.2.1.13), encoded by PTT_15236. KEGG R00229.
- dihydrolipoylprotein + acetyl-CoA(4-) <-> CoA + [Dihydrolipoyllysine-residue acetyltransferase] S-acetyldihydrolipoyllysine in the intracellular. acetyl-CoA:enzyme N6-(dihydrolipoyl)lysine S-acetyltransferase (EC 2.3.1.12), encoded by PTT_07156 or PTT_11274 or PTT_12165 or PTT_16162 or PTT_17931. KEGG R02569.
- H(+) + [Dihydrolipoyllysine-residue acetyltransferase] S-acetyldihydrolipoyllysine + Thiamine diphosphate <-> 2-Hydroxyethyl-ThPP + Enzyme N6-(lipoyl)lysine in the intracellular. R03270 (EC 1.2.4.1), encoded by PTT_11274 or PTT_12165 or PTT_07156 or PTT_16162 or PTT_17931. KEGG R03270.
- H(+) + acetaldehyde + Thiamine diphosphate <-> 2-Hydroxyethyl-ThPP in the intracellular. R00755 (EC 4.1.1.1), encoded by PTT_16162. KEGG R00755.
- H(+) + H(+) + pyruvate + Thiamine diphosphate <-> CO(2) + 2-Hydroxyethyl-ThPP in the intracellular. pyruvate:thiamin diphosphate acetaldehydetransferase (decarboxylating) (EC 1.2.4.1, 2.2.1.6, 4.1.1.1), encoded by PTT_16162 or PTT_11274 or PTT_12165 or PTT_07605 or PTT_12731 or PTT_07156 or PTT_17931. KEGG R00014.
- CO(2) + ADP + phosphoenolpyruvate <-> ATP + oxaloacetate in the intracellular. ATP:oxaloacetate carboxy-lyase (transphosphorylating;phosphoenolpyruvate-forming) (EC 4.1.1.49), encoded by PTT_15515. KEGG R00341.
- H(+) + oxaloacetate + GTP <-> CO(2) + GDP(2-) + phosphoenolpyruvate in the intracellular. GTP:oxaloacetate carboxy-lyase (adding GTP;phosphoenolpyruvate-forming) (EC 4.1.1.32), encoded by PTT_15515. KEGG R00431.
- H(+) + CO(2) + reduced ferredoxin + acetyl-CoA(4-) <-> CoA + oxidized ferredoxin + pyruvate in the intracellular. pyruvate:ferredoxin 2-oxidoreductase (CoA-acetylating) (EC 1.2.7.-, 1.2.7.1), encoded by PTT_07156 or PTT_11274 or PTT_12165 or PTT_17931. KEGG R01196.
- H(+) + NADH(2-) + pyruvate <-> (S)-lactate + NAD(+) in the intracellular. (S)-Lactate:NAD+ oxidoreductase (EC 1.1.1.27), encoded by PTT_03427 or PTT_14585. KEGG R00703.
- H(+) + NADH(2-) + acetaldehyde <-> ethanol + NAD(+) in the intracellular. ethanol:NAD+ oxidoreductase (EC 1.1.1.1, 1.1.1.6, 1.1.1.71, 1.1.1.78), encoded by PTT_05481 or PTT_15086 or PTT_17745. KEGG R00754.
- H(+) + NADPH + acetaldehyde <-> ethanol + NADP(+) in the intracellular. Ethanol:NADP+ oxidoreductase (EC 1.1.1.1, 1.1.1.184, 1.1.1.191, 1.1.1.2, 1.1.1.21, 1.1.1.215, 1.1.1.263, 1.1.1.265, 1.1.1.283, 1.1.1.71, 1.1.1.72, 1.1.1.79, 1.1.1.91), encoded by PTT_05481 or PTT_15086 or PTT_17745. KEGG R00746.
- 2 H(+) + 2 ferrocytochrome c + acetaldehyde <-> 2 ferricytochrome c + ethanol in the intracellular. ethanol:cytochrome c oxidoreductase (EC 1.1.2.8), encoded by PTT_05481 or PTT_15086 or PTT_17745. KEGG R05198.
- 2 H(+) + 2 a reduced cytochrome cL + acetaldehyde <-> ethanol + 2 Cytochrome cL in the intracellular. ethanol:cytochrome c oxidoreductase (EC 1.1.2.7), encoded by PTT_05481 or PTT_15086 or PTT_17745. KEGG R09127.
- H(+) + NADH(2-) + Enzyme N6-(lipoyl)lysine <-> dihydrolipoylprotein + NAD(+) in the intracellular. enzyme N6-(dihydrolipoyl)lysine:NAD+ oxidoreductase (EC 1.8.1.4), encoded by PTT_17931 or PTT_07092 or PTT_17481 or PTT_01849 or PTT_09348 or PTT_13322 or PTT_07156 or PTT_11274 or PTT_12165 or PTT_16162. KEGG R07618.
- pyruvate + ATP <-> H(+) + ADP + phosphoenolpyruvate in the intracellular. ATP:pyruvate 2-O-phosphotransferase (EC 2.7.1.40), encoded by PTT_11683 or PTT_11324. KEGG R00200.
- H2O + phosphoenolpyruvate <-> 2-phospho-D-glycerate in the intracellular. 2-phospho-D-glycerate hydro-lyase (phosphoenolpyruvate-forming) (EC 4.2.1.11), encoded by PTT_06862. KEGG R00658.
- 3-phospho-D-glycerate <-> 2-phospho-D-glycerate in the intracellular. 2-Phospho-D-glycerate 2,3-phosphomutase (EC 5.4.2.1, 5.4.2.4), encoded by PTT_09083 or PTT_16097. KEGG R01518.
- H(+) + CO(2) + phosphoenolpyruvate + IDP <-> ITP(3-) + oxaloacetate in the intracellular. ITP:oxaloacetate carboxy-lyase (adding ITP; phosphoenolpyruvate-forming) (EC 4.1.1.32, 4.1.1.49), encoded by PTT_15515. KEGG R00726.
- H(+) + D-fructofuranose 1,6-bisphosphate(4-) + ADP <-> ATP + beta-D-fructofuranose 6-phosphate(2-) in the intracellular. ATP:D-fructose-6-phosphate 1-phosphotransferase (EC 2.7.1.11), encoded by PTT_14581 or PTT_07091. KEGG R00756, R04779.
- H2O + D-fructofuranose 1,6-bisphosphate(4-) <-> beta-D-fructofuranose 6-phosphate(2-) + phosphate in the intracellular. D-Fructose-1,6-bisphosphate 1-phosphohydrolase (EC 3.1.3.11), encoded by PTT_07091 or PTT_14581. KEGG R00762, R04780.
- beta-D-fructofuranose 6-phosphate(2-) <-> alpha-D-glucose 6-phosphate(2-) in the intracellular. alpha-D-Glucose 6-phosphate ketol-isomerase (EC 5.3.1.9), encoded by PTT_15540. KEGG R02740.
- alpha-D-glucose 6-phosphate(2-) <-> alpha-D-glucose 1-phosphate(2-) in the intracellular. alpha-D-Glucose 1-phosphate 1,6-phosphomutase (EC 5.4.2.10, 5.4.2.2, 5.4.2.5, 5.4.2.6, 5.4.2.8), encoded by PTT_11185 or PTT_11268. KEGG R00959.
- alpha-D-glucose 6-phosphate(2-) <-> beta-D-glucose 6-phosphate(2-) in the intracellular. alpha-D-Glucose 6-phosphate ketol-isomerase (EC 5.1.3.15, 5.3.1.9), encoded by PTT_15540 or PTT_09598. KEGG R02739.
- beta-D-fructofuranose 6-phosphate(2-) <-> beta-D-glucose 6-phosphate(2-) in the intracellular. D-glucose-6-phosphate aldose-ketose-isomerase (EC 5.3.1.9), encoded by PTT_15540. KEGG R00771, R03321.
- H(+) + beta-D-glucose 6-phosphate(2-) + ADP <-> beta-D-glucose + ATP in the intracellular. ATP:beta-D-glucose 6-phosphotransferase (EC 2.7.1.1, 2.7.1.2), encoded by PTT_00408 or PTT_09776 or PTT_18777. KEGG R01600.
- beta-D-glucose <-> alpha-D-glucose in the intracellular. D-glucose 1-epimerase (EC 5.1.3.3), encoded by PTT_08771 or PTT_16340 or PTT_18604. KEGG R01602.
- H(+) + alpha-D-glucose 6-phosphate(2-) + ADP <-> ATP + alpha-D-glucose in the intracellular. ATP:alpha-D-glucose 6-phosphotransferase (EC 2.7.1.1, 2.7.1.2), encoded by PTT_00408 or PTT_09776 or PTT_18777. KEGG R01786.
- H2O + alpha-D-glucose 6-phosphate(2-) <-> phosphate + alpha-D-glucose in the intracellular. alpha-D-Glucose 6-phosphate phosphohydrolase (EC 3.1.3.9), encoded by PTT_00408 or PTT_09776 or PTT_18777. KEGG R01788.
- an oligophosphate + alpha-D-glucose <-> an oligophosphate + alpha-D-glucose 6-phosphate(2-) in the intracellular. Polyphosphate:D-glucose 6-phosphotransferase (EC 2.7.1.63), encoded by PTT_00408 or PTT_09776 or PTT_18777. KEGG R02189.
- beta-D-glucose + an oligophosphate <-> an oligophosphate + beta-D-glucose 6-phosphate(2-) in the intracellular. Polyphosphate:D-glucose 6-phosphotransferase (EC 2.7.1.63), encoded by PTT_00408 or PTT_09776 or PTT_18777. KEGG R02187.
- H(+) + AMP + beta-D-glucose 6-phosphate(2-) <-> beta-D-glucose + ADP in the intracellular. ADP:D-glucose 6-phosphotransferase (EC 2.7.1.147), encoded by PTT_00408 or PTT_09776 or PTT_18777. KEGG R09086.
- H(+) + AMP + alpha-D-glucose 6-phosphate(2-) <-> ADP + alpha-D-glucose in the intracellular. ADP:D-glucose 6-phosphotransferase (EC 2.7.1.147), encoded by PTT_00408 or PTT_09776 or PTT_18777. KEGG R09085.
- H(+) + AMP + D-fructofuranose 1,6-bisphosphate(4-) <-> ADP + beta-D-fructofuranose 6-phosphate(2-) in the intracellular. ADP:D-fructose-6-phosphate 1-phosphotransferase (EC 2.7.1.146), encoded by PTT_07091 or PTT_14581. KEGG R05805, R09084.
- 3-phosphonato-D-glyceroyl phosphate(4-) + ADP <-> 3-phospho-D-glycerate + ATP in the intracellular. ATP:3-phospho-D-glycerate 1-phosphotransferase (EC 2.7.2.3), encoded by PTT_09362. KEGG R01512.

Genes: PTT_07562, PTT_12279, PTT_20217, PTT_16162, PTT_05481, PTT_15086, PTT_17745, PTT_11274, PTT_12165, PTT_07605, PTT_12731, PTT_07156, PTT_17931, PTT_03427, PTT_14585, PTT_11683, PTT_11324, PTT_06862, PTT_09083, PTT_16097, PTT_13890, PTT_09480, PTT_15400, PTT_14581, PTT_07091, PTT_15540, PTT_11185, PTT_11268, PTT_00408, PTT_09776, PTT_18777, PTT_09598, PTT_08771, PTT_16340, PTT_18604, PTT_07092, PTT_17481, PTT_01849, PTT_09348, PTT_13322, PTT_09362, PTT_15515, PTT_15236